Lipopolysaccharide biosynthesis in Enterobacter quasimori
Subsystem of 2838947.3 (emmamglass/ProbioticsAndWomensHealth), a genome-scale metabolic model of Enterobacter quasimori. It holds 20 reactions and 24 genes.
The model file names no subsystems; reactions are grouped by the subsystem or pathway that their identifiers have in BiGG, VMH, KEGG or MetaCyc, so a group may be only a fragment of its pathway.
Gene identifiers with a prefix, such as adi:B5T_03502, appear to be sequence matches in KEGG and can belong to other species.

reaction | equation | compartment | EC | gene rule | PMID
sedoheptulose 7-phosphate isomerase | Sedoheptulose7-phosphate <=> D-Glycero-D-manno-heptose7-phosphate | cytosol | 5.3.1.28 | adi:B5T_03502 or ecln:ECNIH4_18405 | -
D-glycero-D-manno-heptose 7-phosphate kinase | ATP + D-Glycero-D-manno-heptose7-phosphate <=> ADP + H+ + D-Glycero-D-manno-heptose1-7-bisphosphate | cytosol | 2.7.1.167 | eclx:LI66_19350 | -
D-Glycero-Beta-D-Manno-Heptose 1,7-Bisphosphate 7-Phosphohydrolase | D-Glycero-D-manno-heptose1-7-bisphosphate + H2O <=> D-Glycero-D-manno-heptose1-phosphate + Phosphate | cytosol | 3.1.3.82 | ern:BFV67_04010 | -
D-glycero-D-manno-hepose 1-phosphate adenyltransferase | ATP + D-Glycero-D-manno-heptose1-phosphate => PPi + ADP-D-glycero-D-manno-heptose | cytosol | 2.7.7.70 | eclx:LI66_19350 | -
ADP-D-glycero-D-manno-heptose 6-epimerase | ADP-D-glycero-D-manno-heptose <=> ADP-L-glycero-D-manno-heptose | cytosol | 5.1.3.20 | eclz:LI64_00805 | -
D-glycero-alpha-D-manno-heptose 7-phosphate aldose-ketose-isomerase | Sedoheptulose7-phosphate <=> (5R)-5-[(1R)-1-hydroxy-2-(phosphonatooxy)ethyl]-alpha-D-lyxopyranose | cytosol | 5.3.1.28 | adi:B5T_03502 or ecln:ECNIH4_18405 | -
2-Dehydro-3-deoxy-D-octonate-8-phosphate | H2O + Phosphoenolpyruvate + D-Arabinose5-phosphate => Phosphate + 3-Deoxy-D-manno-octulosonate8-phosphate | cytosol | 2.5.1.55, 4.1.2.16 | lni:CWR52_22140 | -
3-Deoxy-Manno-Octulosonate-8-Phosphatase | 3-Deoxy-D-manno-octulosonate8-phosphate + H2O => KDO + Phosphate | cytosol | 3.1.3.45 | eec:EcWSU1_04003 or era:ERE_05920 | -
CTP:3-deoxy-D-manno-octulosonate cytidylyltransferase | CTP + KDO => CMP-KDO + PPi + H+ | cytosol | 2.7.7.38 | ecln:ECNIH4_14965 | -
Cmp-3-Deoxy-D-Manno-Oct-2-Ulosonate:(Kdo)-Lipid Iva 3-Deoxy-D-Manno-Oct-2-Ulosonate Transferase | KDO-lipid IV(A) + CMP-KDO <=> kdo2-lipid iva + CMP + H+ | cytosol | 2.4.99.13 | hor:Hore_18890 or ecln:ECNIH4_00735 or hhl:Halha_2401 | -
LAUROYLACYLTRAN-RXN | kdo2-lipid iva + Dodecanoyl-ACP <=> Lauroyl-KDO2-lipid IV(A) + ACP | cytosol | 2.3.1.-, 2.3.1.241 | gqu:AWC35_01185 or ecli:ECNIH5_08040 | -
Endotoxin Synthesis (myristoyl transferase) | kdo2-lipid a + ACP <=> Lauroyl-KDO2-lipid IV(A) + Myristoyl-ACP | cytosol | 2.3.1.- | enx:NI40_013630 or btrh:F543_17070 | -
(3R)-3-Hydroxymyristoyl-[Acyl-Carrier Protein]:Udp-3-O-[(3R)-3-Hydroxymyristoyl]-Alpha-D-Glucosamine N-Acetyltransferase | UDP-2,3-bis(3-hydroxytetradecanoyl)glucosamine + ACP <=> UDP-3-O-(beta-hydroxymyristoyl)-D-glucosamine + HMA | cytosol | 2.3.1.191 | eclx:LI66_04120 | -
LpxC deacetylase | UDP-3-O-(beta-hydroxymyristoyl)-N-acetylglucosamine + H2O <=> Acetate + UDP-3-O-(beta-hydroxymyristoyl)-D-glucosamine | cytosol | 3.5.1.108 | bhp:BHAMNSH16_10135 or echg:FY206_04325 | -
(R)-3-Hydroxytetradecanoly-[Acyl-Carrier-Protein]:Udp-N-Acetyl-Glucosamine 3-O-(3-Hydroxytetradecanoyl)Transferase | UDP-N-acetylglucosamine + H+ + HMA <=> UDP-3-O-(beta-hydroxymyristoyl)-N-acetylglucosamine + ACP | cytosol | 2.3.1.129 | eau:DI57_14510 | -
Cmp-3-Deoxy-D-Manno-Oct-2-Ulosonate:Lipid Iva 3-Deoxy-D-Manno-Oct-2-Ulosonate Transferase | CMP-KDO + Lipid IV(A) <=> KDO-lipid IV(A) + CMP + H+ | cytosol | 2.4.99.12 | hor:Hore_18890 or ecln:ECNIH4_00735 or hhl:Halha_2401 | -
D-Glycero-Alpha-D-Manno-Heptose 1,7-Bisphosphate 7-Phosphohydrolase | (5R)-5-[(1R)-1-hydroxy-2-(phosphonatooxy)ethyl]-1-O-phosphonato-alpha-D-lyxopyranose + H2O <=> 1-O-phosphonato-D-glycero-alpha-D-manno-heptopyranose + Phosphate | cytosol | 3.1.3.83 | ern:BFV67_04010 | -
Udp-2,3-Diacylglucosamine Pyrophosphatase | H2O + UDP-2,3-bis(3-hydroxytetradecanoyl)glucosamine => 2 H+ + UMP + Lipid X | cytosol | 3.6.1.54 | ebg:FAI37_01165 | -
Udp-2,3-Bis(3-Hydroxytetradecanoyl)Glucosamine:2,3-Bis-(3-Hydroxytetradecanoyl)-Alpha-D-Glucosaminyl-1-Phosphate 2,3-Bis(3-Hydroxytetradecanoyl)-Glucosaminyltransferase | Lipid X + UDP-2,3-bis(3-hydroxytetradecanoyl)glucosamine <=> Lipid A disaccharide + UDP | cytosol | 2.4.1.182 | echg:FY206_04805 | -
Lipid-A 4'-Kinase | ATP + Lipid A disaccharide <=> Lipid IV(A) + ADP + H+ | cytosol | 2.7.1.130 | ern:BFV67_07220 or net:Neut_2110 | -